# RNA processing > pre-RNA splicing > U2-type-intron-specific major spliceosome > U2 small nuclear ribonucleoprotein particle (snRNP) > splicing factor 3A complex

Organism: Oryza sativa Japonica Group
Source: MapMan bin assignment (MapMan store resource 541)

RNA processing > pre-RNA splicing > U2-type-intron-specific major spliceosome > U2 small nuclear ribonucleoprotein particle (snRNP) > splicing factor 3A complex > component SF3A1 (1):
- LOC4328860 (probable splicing factor 3A subunit 1)

RNA processing > pre-RNA splicing > U2-type-intron-specific major spliceosome > U2 small nuclear ribonucleoprotein particle (snRNP) > splicing factor 3A complex > component SF3A2 (1):
LOC4332334

RNA processing > pre-RNA splicing > U2-type-intron-specific major spliceosome > U2 small nuclear ribonucleoprotein particle (snRNP) > splicing factor 3A complex > component SF3A3 (1):
LOC4333915

Identifier: 16.1.1.2.3
Parent bin: RNA processing > pre-RNA splicing > U2-type-intron-specific major spliceosome > U2 small nuclear ribonucleoprotein particle (snRNP)
Child terms with annotated genes: RNA processing > pre-RNA splicing > U2-type-intron-specific major spliceosome > U2 small nuclear ribonucleoprotein particle (snRNP) > splicing factor 3A complex > component SF3A1 (1); RNA processing > pre-RNA splicing > U2-type-intron-specific major spliceosome > U2 small nuclear ribonucleoprotein particle (snRNP) > splicing factor 3A complex > component SF3A2 (1); RNA processing > pre-RNA splicing > U2-type-intron-specific major spliceosome > U2 small nuclear ribonucleoprotein particle (snRNP) > splicing factor 3A complex > component SF3A3 (1)
